# Fhl3
Organism: Rattus norvegicus (translated from human by orthology)
Identifier: A0A8I5ZYD8

Regulation collected from pathway and interaction resources:
- Mapk1 acts on Fhl3 [HPRD, InnateDB, PhosphoPoint; PMID 14729955]
- Pak5 (Serine/threonine-protein kinase PAK 5) acts on Fhl3 [HPRD, PhosphoPoint, SPIKE; PMID 16189514]
- A0A0G2JSI8 regulates transcription of Fhl3 [HTRIdb; PMID 20610535]
- E2f4 regulates transcription of Fhl3 [HTRIdb; PMID 17531812]
- Binding partners, no direction known: A0A8I5XZW6 [HuRI, IntAct; PMID 25416956, 31515488, 32296183]; A0A8I5ZY85 [HPRD, SPIKE; PMID 16189514, 16713569]; A0A8I5ZZ01 [HuRI, IntAct; PMID 25416956, 32296183]; A0A8I6A5D0 [HuRI, IntAct; PMID 25416956, 31515488, 32296183]; A0A8I6A7N6 [HuRI, IntAct; PMID 25416956, 31515488, 32296183]; A0A8I6AXM6 [HuRI, IntAct; PMID 25416956, 31515488, 32296183]; A0A8I6B451 [HuRI, IntAct; PMID 25416956, 31515488, 32296183]; A0A8I6G1X8 [HPRD, SPIKE; PMID 16189514]; A0A8I6GGB1 [HuRI, IntAct; PMID 25416956, 31515488, 32296183]; A6HGV3 [HuRI, IntAct; PMID 25416956, 32296183]; A6HI62 [HuRI, IntAct; PMID 25416956, 32296183]; A6ISF6 [HPRD, SPIKE; PMID 16189514, 16713569]; A6J771 [HINT, HuRI, IntAct; PMID 25910212, 25416956, 29892012, 31515488, 32296183]; A6J863 [HuRI, IntAct; PMID 25416956, 31515488, 32296183]; A6JDG0 [HINT, HuRI, IntAct, Lit-BM-17; PMID 12556451, 30217970, 25416956, 27107012, 32296183]; A6JSK4 [HPRD, SPIKE; PMID 16189514, 16713569]; A6KQK1 [HPRD, InnateDB; PMID 15453830, 16982898]; Adamtsl4 [HPRD, SPIKE; PMID 16189514]; Aimp2 [HPRD, HuRI, IntAct, SPIKE; PMID 16189514, 21516116, 25416956, 27107012, 32296183, 32814053]; Cdc42ep1 [HPRD, SPIKE; PMID 16189514]; Cnnm3 [HuRI, IntAct; PMID 21516116, 25416956, 32296183]; Fam90a1l1 [HuRI, IntAct; PMID 25416956, 31515488, 32296183]; Fhl2 [DOMINO, HINT, HPRD, Lit-BM-17, SPIKE; PMID 11135358, 11046156, 16713569]; Fhl3 [HINT, HPRD; PMID 11046156, 15117962]; Hipk1 [HINT, HuRI, IntAct; PMID 33961781, 25416956]; Itga7 [HPRD, Lit-BM-17; PMID 15117962]; Lnx1 [HPRD, SPIKE; PMID 16189514, 16713569]; Patl1 [HuRI, IntAct; PMID 25416956, 32296183]; Pkp2 [HINT, HuRI; PMID 33961781]; Qrich1 [HINT, HuRI, IntAct; PMID 33961781, 25416956, 32296183]
- Binding partners, no direction known: Rad21 [HINT, InnateDB, IntAct, Lit-BM-17; PMID 22145905, 25416956, 31515488]; Rfx6 [HPRD, SPIKE; PMID 16189514]; Sap30bp [HuRI, IntAct; PMID 25416956, 32296183]; Slc25a46 [HuRI, IntAct; PMID 25416956, 32296183]; Snrpg [HuRI, IntAct; PMID 25416956, 32296183]; Snrpg [HuRI, IntAct; PMID 25416956, 32296183]; Snrpg-ps8 [HuRI, IntAct; PMID 25416956, 32296183]; Spmap2 [HuRI, IntAct; PMID 31515488, 32296183]; Srebf2 [SPIKE; PMID 20936779]; Tyk2 [HuRI, IntAct; PMID 25416956, 32296183]; Zfp512b [HINT, HuRI, IntAct; PMID 33961781, 25416956, 31515488, 32296183]